Organism: Candidatus Enterococcus testudinis. Proteins placed by automatic annotation (unreviewed entries).

Member: ribonucleoside-diphosphate reductase (EC 1.17.4.1). Genes: A5886_000656 (A0A242A3Q5), A5886_000655 (A0A242A4C2)
  a 2'-deoxyribonucleoside 5'-diphosphate + [thioredoxin]-disulfide + H2O = a ribonucleoside 5'-diphosphate + [thioredoxin]-dithiol [RHEA:23252]

Pathway: DNA replication (genetic information processing) in Candidatus Enterococcus testudinis.
